Glutathione metabolism - Portunus trituberculatus (swimming crab)
KEGG pathway ptru00480
Organism: Portunus trituberculatus (swimming crab) (Eukaryotes > Animals > other Arthropods > Crustaceans)
Genes are placed on KEGG's reference pathway by orthology. The organism may not use every step.
Class: Metabolism > Metabolism of other amino acids

## Glutathione biosynthesis, glutamate => glutathione (module M00118, complete in this genome)
Step 1: L-Glutamate => gamma-L-Glutamyl-L-cysteine. ATP + L-Glutamate + L-Cysteine <=> ADP + Orthophosphate + gamma-L-Glutamyl-L-cysteine (R00894, EC 6.3.2.2). Catalysed by glutamate---cysteine ligase catalytic subunit: Gclc (123510898); glutamate---cysteine ligase regulatory subunit: Gclm (123520806).
Step 2: gamma-L-Glutamyl-L-cysteine => Glutathione. ATP + gamma-L-Glutamyl-L-cysteine + Glycine <=> ADP + Orthophosphate + Glutathione (R00497, EC 6.3.2.3). Catalysed by glutathione synthase: 123513211.

## Further reactions
  gamma-L-Glutamyl-L-cysteine => L-Cysteine + 5-Oxoproline. gamma-L-Glutamyl-L-cysteine <=> 5-Oxoproline + L-Cysteine (R02743, EC 4.3.2.9). Catalysed by gamma-glutamylcyclotransferase: 123498548.
  5-Oxoproline => L-Glutamate. ATP + 5-Oxoproline + 2 H2O <=> ADP + Orthophosphate + L-Glutamate (R00251, EC 3.5.2.9). Catalysed by 5-oxoprolinase (ATP-hydrolysing): 123513932.
  Glutathione => Glutathione disulfide. Hydrogen peroxide + 2 Glutathione <=> Glutathione disulfide + 2 H2O (R00274, EC 1.11.1.9). Catalysed by glutathione peroxidase: 123508207, 123517468, 123518037.
  Glutathione => Cys-Gly + L-Glutamate. Glutathione + H2O <=> Cys-Gly + L-Glutamate (R00494, EC 3.4.19.13). Catalysed by gamma-glutamyltranspeptidase / glutathione hydrolase: 123501928; gamma-glutamyltranspeptidase / glutathione hydrolase / leukotriene-C4 hydrolase: 123506894.
  Cys-Gly => Glycine + L-Cysteine. Cys-Gly + H2O <=> L-Cysteine + Glycine (R00899, EC 3.4.11.1, 3.4.11.2). Catalysed by leucyl aminopeptidase: Dip-B (123516813); aminopeptidase N: 123503137, 123508056, 123508151, 123508152, 123508272, 123508434, 123508437, 123508462; cytosol aminopeptidase: 123509600.
  Glutathione + L-Amino acid => (5-L-Glutamyl)-L-amino acid + Cys-Gly. Glutathione + L-Amino acid <=> Cys-Gly + (5-L-Glutamyl)-L-amino acid (R01262, EC 2.3.2.2). Catalysed by gamma-glutamyltranspeptidase / glutathione hydrolase: 123501928; gamma-glutamyltranspeptidase / glutathione hydrolase / leukotriene-C4 hydrolase: 123506894.
  (5-L-Glutamyl)-L-amino acid <=> 5-Oxoproline + L-Amino acid (R03749, EC 4.3.2.9). Catalysed by gamma-glutamylcyclotransferase: 123498548.
  Glutathione => Glutathione disulfide. Insulin + 2 Glutathione <=> Reduced insulin + Glutathione disulfide (R02824, EC 1.8.4.2). Catalysed by protein-disulfide reductase (glutathione): 123516746.
  Glutathione => Glutathione disulfide. Lipid hydroperoxide + 2 Glutathione <=> Lipid + Glutathione disulfide + 2 H2O (R03167, EC 1.11.1.12). Catalysed by phospholipid-hydroperoxide glutathione peroxidase: 123511450.
  RX + Glutathione => R-S-Glutathione. RX + Glutathione <=> Halide + R-S-Glutathione (R03522, EC 2.5.1.18). Catalysed by glutathione S-transferase: 123501884, 123508408, 123508641, 123512641, 123512668, GstT3 (123514992), 123515453, 123519997; prostaglandin-H2 D-isomerase / glutathione transferase: 123499744, 123500006, 123500170, 123505572; glutathione S-transferase kappa 1: 123507631, 123507876.
  R-S-Glutathione => R-S-Cysteinylglycine + L-Glutamate. R-S-Glutathione + H2O <=> R-S-Cysteinylglycine + L-Glutamate (R03916, EC 2.3.2.2). Catalysed by gamma-glutamyltranspeptidase / glutathione hydrolase: 123501928; gamma-glutamyltranspeptidase / glutathione hydrolase / leukotriene-C4 hydrolase: 123506894.
  R-S-Cysteinylglycine => S-Substituted L-cysteine + Glycine. R-S-Cysteinylglycine + H2O <=> S-Substituted L-cysteine + Glycine (R04951, EC 3.4.11.1, 3.4.11.2). Catalysed by leucyl aminopeptidase: Dip-B; aminopeptidase N: 123503137, 123508056, 123508151, 123508152, 123508272, 123508434, 123508437, 123508462; cytosol aminopeptidase: 123509600.
  Glutathione => Glutathione disulfide. Protein dithiol + Glutathione disulfide <=> Protein disulfide + 2 Glutathione (R03915, EC 1.8.4.2). Catalysed by protein-disulfide reductase (glutathione): 123516746.
  Glutathione <=> Cys-Gly + 5-Oxoproline (R11861, EC 4.3.2.7). Catalysed by glutathione-specific gamma-glutamylcyclotransferase: 123505634, 123519540.
  Glutathione => Glutathione disulfide. 2 Glutathione + ROOH <=> Glutathione disulfide + H2O + ROH (R12578, EC 1.11.1.27). Catalysed by peroxiredoxin 6: 123498741.
  Spermidine => Spermine. S-Adenosylmethioninamine + Spermidine <=> 5'-Methylthioadenosine + Spermine (R02869, EC 2.5.1.22). Catalysed by spermine synthase: Sms (123512773).
  Tryparedoxin => Tryparedoxin disulfide. 2'-Deoxyribonucleoside diphosphate + Tryparedoxin disulfide + H2O <=> Ribonucleoside diphosphate + Tryparedoxin (R08363, EC 1.17.4.1). Catalysed by ribonucleoside-diphosphate reductase subunit M1: RnrL (123513977); ribonucleoside-diphosphate reductase subunit M2: RnrS (123513090).
  Trypanothione => Trypanothione disulfide. 2'-Deoxyribonucleoside diphosphate + Trypanothione disulfide + H2O <=> Ribonucleoside diphosphate + Trypanothione (R08364, EC 1.17.4.1). Catalysed by ribonucleoside-diphosphate reductase subunit M1: RnrL; ribonucleoside-diphosphate reductase subunit M2: RnrS.
  NADP+ => NADPH. Isocitrate + NADP+ <=> 2-Oxoglutarate + CO2 + NADPH + H+ (R00267, EC 1.1.1.42). Catalysed by isocitrate dehydrogenase: 123499242, Idh (123519877).
  NADP+ => NADPH. 6-Phospho-D-gluconate + NADP+ <=> D-Ribulose 5-phosphate + CO2 + NADPH + H+ (R01528, EC 1.1.1.44). Catalysed by 6-phosphogluconate dehydrogenase: Pgd (123511383).
  NADP+ => NADPH. beta-D-Glucose 6-phosphate + NADP+ <=> D-Glucono-1,5-lactone 6-phosphate + NADPH + H+ (R02736, EC 1.1.1.363, 1.1.1.49). Catalysed by glucose-6-phosphate 1-dehydrogenase: Zw (123512722).
  L-Ornithine => Putrescine. L-Ornithine <=> Putrescine + CO2 (R00670, EC 4.1.1.17). Catalysed by ornithine decarboxylase: 123513995.
  Putrescine => Spermidine. S-Adenosylmethioninamine + Putrescine <=> 5'-Methylthioadenosine + Spermidine (R01920, EC 2.5.1.16). Catalysed by spermidine synthase: 123507585, 123507860.
  Cadaverine => Aminopropylcadaverine. S-Adenosylmethioninamine + Cadaverine <=> 5'-Methylthioadenosine + Aminopropylcadaverine (R08359, EC 2.5.1.16). Catalysed by spermidine synthase: 123507585, 123507860.

## Modules complete in this genome
  Glutathione biosynthesis, glutamate => glutathione (M00118)
